# Butanoate metabolism - Streptomyces koelreuteriae
KEGG pathway skg00650
Organism: Streptomyces koelreuteriae (Prokaryotes > Bacteria > Actinomycetota > Streptomyces)
The steps and any description are KEGG's general ones. This genome's genes are matched to them by orthology.
Class: Metabolism > Carbohydrate metabolism

GABA (gamma-Aminobutyrate) shunt (module M00027, complete in this genome):
1) L-Glutamate => 4-Aminobutanoate. L-Glutamate <=> 4-Aminobutanoate + CO2 (R00261, EC 4.1.1.15). Catalysed by glutamate decarboxylase: KJK29_16010.
2) 4-Aminobutanoate <=> Succinate semialdehyde. 4-Aminobutanoate + 2-Oxoglutarate <=> Succinate semialdehyde + L-Glutamate (R01648, EC 2.6.1.19). Catalysed by 4-aminobutyrate aminotransferase: KJK29_05740, KJK29_36475; 4-aminobutyrate aminotransferase / (S)-3-amino-2-methylpropionate transaminase / 5-aminovalerate transaminase: gabT (KJK29_09255).
3) Succinate semialdehyde => Succinate. Succinate semialdehyde + NAD+ + H2O <=> Succinate + NADH + H+ (R00713, EC 1.2.1.16). Catalysed by succinate-semialdehyde dehydrogenase / glutarate-semialdehyde dehydrogenase: KJK29_13720, KJK29_33450, KJK29_36485, KJK29_37320. Alternatively: Succinate semialdehyde + NADP+ + H2O <=> Succinate + NADPH + H+ (R00714, EC 1.2.1.16, 1.2.1.79). Catalysed by succinate-semialdehyde dehydrogenase / glutarate-semialdehyde dehydrogenase: KJK29_13720, KJK29_33450, KJK29_36485, KJK29_37320.

Ketone body biosynthesis, acetyl-CoA => acetoacetate/3-hydroxybutyrate/acetone (module M00088, partly present):
1) Acetyl-CoA <=> Acetoacetyl-CoA. 2 Acetyl-CoA <=> CoA + Acetoacetyl-CoA (R00238, EC 2.3.1.9). Catalysed by acetyl-CoA C-acetyltransferase: KJK29_04355, KJK29_10785, KJK29_15155, KJK29_22595, KJK29_37405.
2) Acetoacetyl-CoA + Acetyl-CoA => (S)-3-Hydroxy-3-methylglutaryl-CoA. Reaction R01978. No gene is listed for this step.
3) (S)-3-Hydroxy-3-methylglutaryl-CoA => Acetoacetate + Acetyl-CoA. (S)-3-Hydroxy-3-methylglutaryl-CoA <=> Acetyl-CoA + Acetoacetate (R01360, EC 4.1.3.4). Catalysed by hydroxymethylglutaryl-CoA lyase: KJK29_24145.
4) Acetoacetate <=> (R)-3-Hydroxybutanoate. (R)-3-Hydroxybutanoate + NAD+ <=> Acetoacetate + NADH + H+ (R01361, EC 1.1.1.30). Catalysed by 3-hydroxybutyrate dehydrogenase: KJK29_35925.
5) From the product of step 3: Acetoacetate => Acetone. Acetoacetate <=> Acetone + CO2 (R01366, EC 4.1.1.4). Catalysed by acetoacetate decarboxylase: KJK29_34480.

Further reactions:
  Acetoacetate <=> Acetoacetyl-CoA. Succinyl-CoA + Acetoacetate <=> Succinate + Acetoacetyl-CoA (R00410, EC 2.8.3.5). Catalysed by 3-oxoacid CoA-transferase subunit A: KJK29_04485; 3-oxoacid CoA-transferase subunit B: KJK29_04490.
  Acetoacetate => Acetoacetyl-CoA. ATP + Acetoacetate + CoA <=> AMP + Diphosphate + Acetoacetyl-CoA (R01357, EC 6.2.1.16). Catalysed by acetoacetyl-CoA synthetase: KJK29_27295, KJK29_32480.
  Succinate <=> Fumarate. Quinone + Succinate <=> Hydroquinone + Fumarate (R02164, EC 1.3.5.1). Catalysed by succinate dehydrogenase flavoprotein subunit: KJK29_03175, KJK29_12070, KJK29_13215; succinate dehydrogenase iron-sulfur subunit: KJK29_03170, KJK29_12075, KJK29_13220; succinate dehydrogenase cytochrome b subunit: KJK29_03180, sdhC (KJK29_13205); succinate dehydrogenase membrane anchor subunit: KJK29_13210.
  (R)-Malate <=> Pyruvate. (R)-Malate + NAD+ <=> Pyruvate + CO2 + NADH + H+ (R00215, EC 1.1.1.83). Catalysed by tartrate dehydrogenase/decarboxylase / D-malate dehydrogenase: KJK29_08085.
  Pyruvate => (S)-2-Acetolactate. (S)-2-Acetolactate + CO2 <=> 2 Pyruvate (R00226, EC 2.2.1.6). Catalysed by acetolactate synthase I/II/III large subunit: KJK29_10100, KJK29_24195; acetolactate synthase I/III small subunit: ilvN (KJK29_10095).
  Pyruvate => Acetyl-CoA. 2 Reduced ferredoxin + Acetyl-CoA + CO2 + 2 H+ <=> 2 Oxidized ferredoxin + Pyruvate + CoA (R01196, EC 1.2.7.11). Catalysed by 2-oxoglutarate/2-oxoacid ferredoxin oxidoreductase subunit alpha: KJK29_14545; 2-oxoglutarate/2-oxoacid ferredoxin oxidoreductase subunit beta: KJK29_14550.
  Butanal => Butanoyl-CoA. Butanal + CoA + NAD+ <=> Butanoyl-CoA + NADH + H+ (R01172, EC 1.2.1.10). Catalysed by acetaldehyde dehydrogenase: KJK29_37260.
  Crotonoyl-CoA <=> (S)-3-Hydroxybutanoyl-CoA. (S)-3-Hydroxybutanoyl-CoA <=> Crotonoyl-CoA + H2O (R03026, EC 4.2.1.17). Catalysed by enoyl-CoA hydratase: KJK29_00940, KJK29_10425; 3-hydroxyacyl-CoA dehydrogenase / enoyl-CoA hydratase / 3-hydroxybutyryl-CoA epimerase: KJK29_04350.
  (S)-3-Hydroxybutanoyl-CoA <=> Acetoacetyl-CoA. (S)-3-Hydroxybutanoyl-CoA + NAD+ <=> Acetoacetyl-CoA + NADH + H+ (R01975, EC 1.1.1.35). Catalysed by 3-hydroxyacyl-CoA dehydrogenase / enoyl-CoA hydratase / 3-hydroxybutyryl-CoA epimerase: KJK29_04350.
  (S)-3-Hydroxybutanoyl-CoA <=> Acetoacetyl-CoA. (S)-3-Hydroxybutanoyl-CoA + NADP+ <=> Acetoacetyl-CoA + NADPH + H+ (R01976, EC 1.1.1.157). Catalysed by 3-hydroxybutyryl-CoA dehydrogenase: KJK29_05545, KJK29_10855, KJK29_18415, KJK29_31380, KJK29_36140, KJK29_36265.
  (S)-3-Hydroxybutanoyl-CoA <=> (R)-3-Hydroxybutanoyl-CoA (R03276, EC 5.1.2.3). Catalysed by 3-hydroxyacyl-CoA dehydrogenase / enoyl-CoA hydratase / 3-hydroxybutyryl-CoA epimerase: KJK29_04350.
  Crotonoyl-CoA => Butanoyl-CoA. Butanoyl-CoA + NADP+ <=> Crotonoyl-CoA + NADPH + H+ (R09738, EC 1.3.1.86). Catalysed by crotonyl-CoA reductase: ccrA (KJK29_05555).
  Maleic acid <=> Fumarate (R01087, EC 5.2.1.1). Catalysed by maleate isomerase: KJK29_23890.

Compounds on the reference map, across all species:
Pyruvate; Acetyl-CoA; L-Glutamate; 2-Oxoglutarate; Succinate; Succinyl-CoA; Fumarate; Methanol; Butanoyl-CoA; Acetoacetate; Acetone; Succinate semialdehyde; Butanoic acid; Acetoacetyl-CoA; 4-Aminobutanoate; (S)-3-Hydroxy-3-methylglutaryl-CoA; (R)-Malate; Diacetyl; (R)-Acetoin; Crotonoyl-CoA; 4-Hydroxybutanoic acid; (R)-3-Hydroxybutanoate; (S)-3-Hydroxybutanoyl-CoA; Maleic acid; Butanal; (S)-Acetoin; Propan-2-ol; Vinylacetyl-CoA; Glutaconyl-1-CoA; Butanoylphosphate; 2-Hydroxyglutarate; (R,R)-Butane-2,3-diol; (S,S)-Butane-2,3-diol; 2-Hydroxyglutaryl-CoA; (R)-3-Hydroxybutanoyl-CoA; (R)-3-((R)-3-Hydroxybutanoyloxy)butanoate; (S)-2-Acetolactate; 1-Butanol; Poly-beta-hydroxybutyrate; 3-Butynoate; 3-Butyn-1-al; 3-Butyn-1-ol; 4-Hydroxybutyryl-CoA; Methyl acetate; meso-2,3-Butanediol; Propane; Butane

Modules complete in this genome:
  GABA (gamma-Aminobutyrate) shunt (M00027)

Related pathways:
  Glycolysis / Gluconeogenesis; Citrate cycle (TCA cycle); Alanine, aspartate and glutamate metabolism; Arginine and proline metabolism; Pyruvate metabolism; Vitamin B6 metabolism; Biosynthesis of type II polyketide backbone
